L-serine biosynthesis in Marinithermofilum abyssi

Class: Amino-acid biosynthesis. Proteins placed by automatic annotation (unreviewed entries).

Sub-pathway: L-serine from 3-phospho-D-glycerate
Step 1 of 3: phosphoglycerate dehydrogenase (EC 1.1.1.95); 2-oxoglutarate reductase (EC 1.1.1.399). Genes: serA (GCM10011571_10450, A0A8J2VDH4)
  (2R)-3-phosphoglycerate + NAD(+) = 3-phosphooxypyruvate + NADH + H(+) [RHEA:12641]
  (R)-2-hydroxyglutarate + NAD(+) = 2-oxoglutarate + NADH + H(+) [RHEA:49612]
